Carbon fixation pathways in prokaryotes - Methanimicrococcus hongohii
KEGG pathway mehf00720
Organism: Methanimicrococcus hongohii (Prokaryotes > Archaea > Methanobacteriota > Methanimicrococcus)
Projected from a reference pathway through KEGG orthologs, so not all of it need apply to this organism.
Only part of this genome's gene assignments is listed here.
Class: Metabolism > Energy metabolism

Carbon fixation is an important pathway for autotrophs living in various environments. Plants and cyanobacteria fix CO2 as organic compounds using solar energy mainly by the reductive pentose phosphate cycle (also called Calvin cycle, Calvin-Benson cycle, or Calvin-Benson-Bassham cycle). There are, at least, five additional carbon fixation pathways known to exist in autotrophic bacteria and archaea, which differ in reducing compounds, energy source, and oxygen sensitivity of enzymes. (i) The reductive citric acid cycle (Arnon-Buchanan cycle) is found in microaerophiles and anaerobes, such as green sulfur bacteria. In one complete turn of this cycle, four molecules of CO2 are fixed by the enzymes that are sensitive to oxygen, resulting in the production of one molecule of oxaloacetate, which is itself an intermediate of the cycle. (ii) The reductive acetyl-CoA pathway (Wood-Ljungdahl pathway) is found in strictly anaerobic bacteria and archaea (Proteobacteria, Planctomycetes, Spirochaetes, and Euryarchaeota), some of which are methane-forming. A bifunctional enzyme, carbon monoxide dehydrogenase/acetyl-CoA synthase, catalyzes the reactions from CO2 to CO and from CO2 to a methyl group, and then to generate acetyl-CoA. (iii) The 3-hydroxypropionate bicycle is found in some green non-sulphur bacteria of the family Chloroflexaceae. In one complete turn of this bicycle, three molecules of bicarbonate are converted into one molecule of pyruvate. In addition, this bicycle provides the secondary benefit of useful intermediates for biosynthesis: acetyl-CoA, glyoxylate, and succinyl-CoA. (iv) The hydroxypropionate-hydroxybutyrate cycle is found in aerobic Crenarchaeota, Acidianus, Metallosphaera, and Sulfolobales. Some of the intermediates and the carboxylation reactions are the same as in the 3-hydroxypropionate bicycle. One complete turn of this cycle generates two molecules of acetyl-CoA, one of which is reutilized in the the cycle and the other is removed for cell material biosynthesis. (v) The dicarboxylate-hydroxybutyrate cycle was named after its intermediates: succinate (a kind of dicarboxylate) and hydroxybutyrate. This cycle has been found only in Ignicoccus hospitals, a strictly anaerobic hyperthermophilic archaea. Recent genome study suggests that this cycle may exist in Desulfurococcales (to which Ignicoccus belongs) and Thermoproteales (a taxon close to the origin of archaea). The first half of the cycle, from acetyl-CoA to succinate-CoA, corresponds to the reductive citric acid cycle and the latter half of the cycle, from succinate-CoA to two molecules of acetyl-CoA, corresponds to the hydroxypropionate-hydroxybutyrate cycle.

Phosphate acetyltransferase-acetate kinase pathway, acetyl-CoA => acetate (module M00579, complete in this genome):
1. Acetyl-CoA <=> Acetyl phosphate. Acetyl-CoA + Orthophosphate <=> CoA + Acetyl phosphate (R00230, EC 2.3.1.8). Catalysed by phosphate acetyltransferase: pta (MmiHf6_15540).
2. Acetyl phosphate <=> Acetate. ATP + Acetate <=> ADP + Acetyl phosphate (R00315, EC 2.7.2.1). Catalysed by acetate kinase: ackA (MmiHf6_15530).

Further reactions:
Fumarate <=> (S)-Malate. (S)-Malate <=> Fumarate + H2O (R01082, EC 4.2.1.2). Catalysed by fumarate hydratase subunit alpha: ttdA (MmiHf6_00770); fumarate hydratase subunit beta: MmiHf6_00760.
Acetoacetyl-CoA => Acetyl-CoA. 2 Acetyl-CoA <=> CoA + Acetoacetyl-CoA (R00238, EC 2.3.1.9). Catalysed by acetyl-CoA C-acetyltransferase: MmiHf6_16260.
Acetyl-CoA => Pyruvate. 2 Reduced ferredoxin + Acetyl-CoA + CO2 + 2 H+ <=> 2 Oxidized ferredoxin + Pyruvate + CoA (R01196, EC 1.2.7.1). Catalysed by pyruvate ferredoxin oxidoreductase alpha subunit: padG (MmiHf6_12840); pyruvate ferredoxin oxidoreductase beta subunit: MmiHf6_12830; pyruvate ferredoxin oxidoreductase delta subunit: porD (MmiHf6_12850); pyruvate ferredoxin oxidoreductase gamma subunit: padE (MmiHf6_12860).
Pyruvate => Phosphoenolpyruvate. ATP + Pyruvate + Orthophosphate <=> AMP + Phosphoenolpyruvate + Diphosphate (R00206, EC 2.7.9.1). Catalysed by pyruvate, orthophosphate dikinase: ppdK (MmiHf6_01110).
Pyruvate => Oxaloacetate. ATP + Pyruvate + HCO3- <=> ADP + Orthophosphate + Oxaloacetate (R00344, EC 6.4.1.1). Catalysed by pyruvate carboxylase subunit A: accC (MmiHf6_15490); pyruvate carboxylase subunit B: oadA (MmiHf6_15480).
10-Formyltetrahydrofolate => 5,10-Methenyltetrahydrofolate. 5,10-Methenyltetrahydrofolate + H2O <=> 10-Formyltetrahydrofolate + H+ (R01655, EC 3.5.4.9). Catalysed by methylenetetrahydrofolate dehydrogenase (NADP+) / methenyltetrahydrofolate cyclohydrolase: folD (MmiHf6_18130).
5,10-Methenyltetrahydrofolate => 5,10-Methylenetetrahydrofolate. 5,10-Methylenetetrahydrofolate + NADP+ <=> 5,10-Methenyltetrahydrofolate + NADPH (R01220, EC 1.5.1.5). Catalysed by methylenetetrahydrofolate dehydrogenase (NADP+) / methenyltetrahydrofolate cyclohydrolase: folD.
5,10-Methylenetetrahydrofolate => 5-Methyltetrahydrofolate. 5-Methyltetrahydrofolate + NAD+ <=> 5,10-Methylenetetrahydrofolate + NADH + H+ (R07168, EC 1.5.1.54). Catalysed by methylenetetrahydrofolate reductase (NADH): yitJ (MmiHf6_18090).
CO + 5-Methyltetrahydrofolate => Acetyl-CoA + Tetrahydrofolate. Tetrahydrofolate + Acetyl-CoA <=> 5-Methyltetrahydrofolate + CoA + CO (R10243, EC 2.1.1.258, 2.3.1.169). Catalysed by acetyl-CoA decarbonylase/synthase, CODH/ACS complex subunit delta: MmiHf6_01240; acetyl-CoA decarbonylase/synthase, CODH/ACS complex subunit gamma: acsC (MmiHf6_01250).
Acetate => Acetyl-CoA. ATP + Acetate + CoA <=> AMP + Diphosphate + Acetyl-CoA (R00235, EC 6.2.1.1). Catalysed by acetyl-CoA synthetase: acsA (MmiHf6_00100).

Modules complete in this genome:
Phosphate acetyltransferase-acetate kinase pathway, acetyl-CoA => acetate (M00579)
